Pathway: Amino sugar and nucleotide sugar metabolism - Bradyrhizobium ontarionense
KEGG pathway boy00520
Organism: Bradyrhizobium ontarionense (Prokaryotes > Bacteria > Alphaproteobacteria > Bradyrhizobium)
Projected from a reference pathway through KEGG orthologs, so not all of it need apply to this organism.
Only part of this genome's gene assignments is listed here.
Class: Metabolism > Glycan biosynthesis and metabolism

UDP-MurNAc biosynthesis, Fru-6P => UDP-MurNAc (module M00995, complete in this genome)
1. D-Fructose 6-phosphate => D-Glucosamine 6-phosphate. L-Glutamine + D-Fructose 6-phosphate <=> L-Glutamate + D-Glucosamine 6-phosphate (R00768, EC 2.6.1.16). Catalysed by glutamine---fructose-6-phosphate transaminase (isomerizing): glmS (LQG66_04795).
2. D-Glucosamine 6-phosphate <=> alpha-D-Glucosamine 1-phosphate. alpha-D-Glucosamine 1-phosphate <=> D-Glucosamine 6-phosphate (R02060, EC 5.4.2.10). Catalysed by phosphoglucosamine mutase: glmM (LQG66_31250).
3. alpha-D-Glucosamine 1-phosphate => N-Acetyl-alpha-D-glucosamine 1-phosphate. Acetyl-CoA + alpha-D-Glucosamine 1-phosphate <=> CoA + N-Acetyl-alpha-D-glucosamine 1-phosphate (R05332, EC 2.3.1.157). Catalysed by bifunctional UDP-N-acetylglucosamine pyrophosphorylase / glucosamine-1-phosphate N-acetyltransferase: glmU (LQG66_04780).
4. N-Acetyl-alpha-D-glucosamine 1-phosphate => UDP-N-acetyl-alpha-D-glucosamine. UTP + N-Acetyl-alpha-D-glucosamine 1-phosphate <=> Diphosphate + UDP-N-acetyl-alpha-D-glucosamine (R00416, EC 2.7.7.23). Catalysed by bifunctional UDP-N-acetylglucosamine pyrophosphorylase / glucosamine-1-phosphate N-acetyltransferase: glmU.
5. UDP-N-acetyl-alpha-D-glucosamine => UDP-N-acetyl-3-(1-carboxyvinyl)-D-glucosamine. Phosphoenolpyruvate + UDP-N-acetyl-alpha-D-glucosamine <=> UDP-N-acetyl-3-(1-carboxyvinyl)-D-glucosamine + Orthophosphate (R00660, EC 2.5.1.7). Catalysed by UDP-N-acetylglucosamine 1-carboxyvinyltransferase: murA (LQG66_23625), murA (LQG66_27925).
6. UDP-N-acetyl-3-(1-carboxyvinyl)-D-glucosamine => UDP-N-acetylmuramate. UDP-N-acetylmuramate + NAD+ <=> UDP-N-acetyl-3-(1-carboxyvinyl)-D-glucosamine + NADH + H+ (R03191, EC 1.3.1.98). Catalysed by UDP-N-acetylmuramate dehydrogenase: murB (LQG66_32900). Alternatively: UDP-N-acetylmuramate + NADP+ <=> UDP-N-acetyl-3-(1-carboxyvinyl)-D-glucosamine + NADPH + H+ (R03192, EC 1.3.1.98). Catalysed by UDP-N-acetylmuramate dehydrogenase: murB.

UDP-Glc biosynthesis, Glc => UDP-Glc (module M00549, complete in this genome)
1. alpha-D-Glucose => alpha-D-Glucose 6-phosphate. ATP + alpha-D-Glucose <=> ADP + alpha-D-Glucose 6-phosphate (R01786, EC 2.7.1.2). Catalysed by glucokinase: glk (LQG66_16190).
2. alpha-D-Glucose 6-phosphate <=> D-Glucose 1-phosphate. D-Glucose 1-phosphate <=> alpha-D-Glucose 6-phosphate (R00959, EC 5.4.2.2). Catalysed by phosphoglucomutase: pgm (LQG66_14450); phosphomannomutase / phosphoglucomutase: LQG66_25230.
3. D-Glucose 1-phosphate <=> UDP-glucose. Reaction R00289.

Further reactions
  N-Acetylmuramate => N-Acetylmuramic acid alpha-1-phosphate. N-Acetylmuramate + ATP <=> N-Acetylmuramic acid alpha-1-phosphate + ADP (R11024, EC 2.7.1.221). Catalysed by N-acetylmuramate 1-kinase: tsaE (LQG66_23290).
  D-Mannose 6-phosphate <=> D-Mannose 1-phosphate (R01818, EC 5.4.2.8). Catalysed by phosphomannomutase / phosphoglucomutase: LQG66_25230.
  N-Acetyl-D-glucosamine => N-Acetyl-alpha-D-glucosamine 1-phosphate. N-Acetyl-D-glucosamine + ATP <=> N-Acetyl-alpha-D-glucosamine 1-phosphate + ADP (R08968, EC 2.7.1.162, 2.7.1.-). Catalysed by N-acetylmuramate 1-kinase: tsaE.
  alpha-D-Glucose 6-phosphate <=> beta-D-Fructose 6-phosphate (R02740, EC 5.3.1.9). Catalysed by transaldolase / glucose-6-phosphate isomerase: LQG66_32080.
  alpha-D-Glucose 6-phosphate <=> D-Fructose 6-phosphate (R13199, EC 5.3.1.9). Catalysed by transaldolase / glucose-6-phosphate isomerase: LQG66_32080.
  D-Glucose 1-phosphate <=> ADP-glucose. ATP + D-Glucose 1-phosphate <=> Diphosphate + ADP-glucose (R00948, EC 2.7.7.27). Catalysed by glucose-1-phosphate adenylyltransferase: glgC (LQG66_28060).
  D-Glucose 1-phosphate => dTDP-glucose. dTTP + D-Glucose 1-phosphate <=> Diphosphate + dTDP-glucose (R02328, EC 2.7.7.24). Catalysed by glucose-1-phosphate thymidylyltransferase: rfbA (LQG66_21120).

Modules complete in this genome
  UDP-Glc biosynthesis, Glc => UDP-Glc (M00549)
  UDP-GlcNAc biosynthesis, prokaryotes, Fru-6P => UDP-GlcNAc (M00909)
  UDP-MurNAc biosynthesis, Fru-6P => UDP-MurNAc (M00995)
  GDP-Man biosynthesis, Fru-6P => GDP-Man (M01000)
